Transport, extracellular in Actibacterium atlanticum 22II S11 z10
Subsystem of EMBL GEMs Actibacterium atlanticum 22II S11 z10, a genome-scale metabolic model of Actibacterium atlanticum 22II S11 z10. It holds 19 reactions and 7 genes.
The model file names no subsystems; reactions are grouped by the subsystem or pathway that their identifiers have in BiGG, VMH, KEGG or MetaCyc, so a group may be only a fragment of its pathway.

1. Acetaldehyde reversible transport (ACALDt)
   Acetaldehyde [extracellular space] <-> Acetaldehyde [cytosol]
   Genes: none (spontaneous)

2. Adenine transport in via proton symport (ADEt2)
   Adenine [extracellular space] + H+ [extracellular space] -> Adenine [cytosol] + H+ [cytosol]
   Genes: WP_035248001.1

3. ARGtiDF (ARGt5r)
   L-Arginine [extracellular space] <-> L-Arginine [cytosol]
   Genes: WP_035246534.1

4. Benzoate transport (diffusion) (BZt)
   Benzoate [extracellular space] <-> Benzoate [cytosol]
   Genes: none (spontaneous)

5. CO2 transporter via diffusion (CO2t)
   CO2 [extracellular space] <-> CO2 [cytosol]
   Genes: none (spontaneous)

6. Ethanolamine transport via diffusion  extracellular (ETHAt)
   Ethanolamine [extracellular space] <-> Ethanolamine [cytosol]

7. Glycolate transport via proton symport, reversible (GLYCLTt2r)
   Glycolate [extracellular space] + H+ [extracellular space] <-> Glycolate [cytosol] + H+ [cytosol]

8. Guanine reversible transport via proton symport (GUAt2r)
   Guanine [extracellular space] + H+ [extracellular space] -> Guanine [cytosol] + H+ [cytosol]
   Genes: WP_035248001.1

9. H2O transport via diffusion (H2Ot)
   H2O [extracellular space] <-> H2O [cytosol]
   Genes: none (spontaneous)

10. H2St
   Hydrogen sulfide [extracellular space] <-> Hydrogen sulfide [cytosol]
   Genes: none (spontaneous)

11. Potassium reversible transport  via proton symport (Kt2r)
   H+ [extracellular space] + Potassium [extracellular space] -> H+ [cytosol] + Potassium [cytosol]
   Genes: WP_035246936.1 or WP_035248210.1

12. LYStiDF (LYSt5r)
   L-Lysine [extracellular space] <-> L-Lysine [cytosol]
   Genes: WP_035246534.1

13. Ammonia reversible transport (NH4t)
   Ammonium [extracellular space] <-> Ammonium [cytosol]
   Genes: WP_035250026.1 (can also be spontaneous)

14. NO transport (diffusion) (NOt)
   Nitric oxide [extracellular space] <-> Nitric oxide [cytosol]

15. O2 transport  diffusion (O2t)
   O2 [extracellular space] <-> O2 [cytosol]
   Genes: none (spontaneous)

16. Ornithine transport via diffusion (ORNt)
   Ornithine [extracellular space] <-> Ornithine [cytosol]
   Genes: WP_035246534.1

17. Pyridoxine transport via diffusion (PYDXNtr)
   Pyridoxine [extracellular space] <-> Pyridoxine [cytosol]

18. SO4t4 2 (SO4t4_2)
   2 Sodium [extracellular space] + Sulfate [extracellular space] -> 2 Sodium [cytosol] + Sulfate [cytosol]
   Genes: WP_035251834.1

19. Spermidine transport out via proton antiport (SPMDt3)
   Spermidine [cytosol] + H+ [extracellular space] -> H+ [cytosol] + Spermidine [extracellular space]
   Genes: WP_035250648.1

Genes: WP_035248001.1, WP_035246534.1, WP_035246936.1, WP_035248210.1, WP_035250026.1, WP_035251834.1, WP_035250648.1